A KEGG organism pathway
Organism: Raphanus sativus (radish) (Eukaryotes > Plants > Eudicots > Mustard family)
Projected from a reference pathway through KEGG orthologs, so not all of it need apply to this organism.

## Reaction sequence 1
1. Propanoyl-CoA <=> Propenoyl-CoA. Propanoyl-CoA + Oxygen <=> Propenoyl-CoA + Hydrogen peroxide (R12356, EC 1.3.3.6). Catalysed by acyl-CoA oxidase: 108805780, 108813026, 108813035, 108826546, 108830931, 108832022, 108842419, 108844746, 108849033, 108863431, 130509466.
2. Propenoyl-CoA <=> 3-Hydroxypropionyl-CoA. 3-Hydroxypropionyl-CoA <=> Propenoyl-CoA + H2O (R03045, EC 4.2.1.17). Catalysed by enoyl-CoA hydratase: 108848723, 108848725.
3. 3-Hydroxypropionyl-CoA => 3-Hydroxypropanoate. 3-Hydroxypropanoate + CoA <=> 3-Hydroxypropionyl-CoA + H2O (R03158, EC 3.1.2.4). Catalysed by 3-hydroxyisobutyryl-CoA hydrolase: 108810108, 108811379, 108818147, 108819394, 108820593, 108849765, 108854098, 108854099, 108855096, 108859684, 108861822, 130494693, 130511702.
4. 3-Hydroxypropanoate <=> 3-Oxopropanoate. 3-Hydroxypropanoate + NAD+ <=> 3-Oxopropanoate + NADH + H+ (R01608, EC 1.1.1.59). Catalysed by 3-hydroxyisobutyrate/3-hydroxypropionate dehydrogenase: 108819502.
5. 3-Oxopropanoate => Acetyl-CoA. 3-Oxopropanoate + CoA + NAD+ <=> Acetyl-CoA + CO2 + NADH + H+ (R00705, EC 1.2.1.18, 1.2.1.27). Catalysed by malonate-semialdehyde dehydrogenase (acetylating) / methylmalonate-semialdehyde dehydrogenase: 108828677. Alternatively: 3-Oxopropanoate + CoA + NADP+ <=> Acetyl-CoA + CO2 + NADPH + H+ (R00706, EC 1.2.1.18). Catalysed by malonate-semialdehyde dehydrogenase (acetylating) / methylmalonate-semialdehyde dehydrogenase: 108828677.

## Further reactions
  (2S,3R)-3-Hydroxybutane-1,2,3-tricarboxylate <=> Succinate. (2S,3R)-3-Hydroxybutane-1,2,3-tricarboxylate <=> Pyruvate + Succinate (R00409, EC 4.1.3.30). Catalysed by isocitrate/methylisocitrate lyase: 108829373, 108860098, 130496782.
  Propanoyl-CoA <=> Propionyladenylate. Propionyladenylate + CoA <=> AMP + Propanoyl-CoA (R00926, EC 6.2.1.1). Catalysed by acetyl-CoA synthetase: 108849181.
  Propionyladenylate <=> Propanoate. ATP + Propanoate <=> Diphosphate + Propionyladenylate (R01354, EC 6.2.1.1). Catalysed by acetyl-CoA synthetase: 108849181.
  Thiamin diphosphate + 2-Oxobutanoate => 2-(alpha-Hydroxypropyl)thiamine diphosphate. 2-Oxobutanoate + Thiamin diphosphate <=> 2-(alpha-Hydroxypropyl)thiamine diphosphate + CO2 (R10996, EC 1.2.4.4). Catalysed by 2-oxoisovalerate dehydrogenase E1 component subunit alpha: 108812889, 108821992, 108847455, 130494349; 2-oxoisovalerate dehydrogenase E1 component subunit beta: 108822836, 108822837.
  2-(alpha-Hydroxypropyl)thiamine diphosphate + Enzyme N6-(lipoyl)lysine <=> Enzyme N6-(S-propyldihydrolipoyl)lysine + Thiamin diphosphate (R10997, EC 1.2.4.4). Catalysed by 2-oxoisovalerate dehydrogenase E1 component subunit alpha: 108812889, 108821992, 108847455, 130494349; 2-oxoisovalerate dehydrogenase E1 component subunit beta: 108822836, 108822837.
  Enzyme N6-(S-propyldihydrolipoyl)lysine => Enzyme N6-(dihydrolipoyl)lysine + Propanoyl-CoA. Propanoyl-CoA + Enzyme N6-(dihydrolipoyl)lysine <=> CoA + Enzyme N6-(S-propyldihydrolipoyl)lysine (R10998, EC 2.3.1.168). Catalysed by 2-oxoisovalerate dehydrogenase E2 component (dihydrolipoyl transacylase): 108862022.
  Enzyme N6-(dihydrolipoyl)lysine => Enzyme N6-(lipoyl)lysine. Enzyme N6-(dihydrolipoyl)lysine + NAD+ <=> Enzyme N6-(lipoyl)lysine + NADH + H+ (R07618, EC 1.8.1.4). Catalysed by dihydrolipoyl dehydrogenase: 108805246, 108816294, 108835178, 108863067, 130502647.
  Acetyl-CoA => Malonyl-CoA. ATP + Acetyl-CoA + HCO3- <=> ADP + Orthophosphate + Malonyl-CoA (R00742, EC 6.4.1.2). Catalysed by acetyl-CoA carboxylase, biotin carboxylase subunit: 108806227, 108861981; acetyl-CoA carboxylase carboxyl transferase subunit alpha: 108812433, 108847834; acetyl-CoA carboxylase carboxyl transferase subunit beta: accD (19816360); acetyl-CoA carboxylase biotin carboxyl carrier protein: 108817427, 108818946, 108847112, 108848091; acetyl-CoA carboxylase / biotin carboxylase 1: 108821865, 108840425, 130506473.
  Malonyl-CoA => Acetyl-CoA. Malonyl-CoA <=> Acetyl-CoA + CO2 (R00233, EC 4.1.1.9). Catalysed by malonyl-CoA decarboxylase: 108844390.
  (S)-Methylmalonate semialdehyde => Propanoyl-CoA. (S)-Methylmalonate semialdehyde + CoA + NAD+ <=> Propanoyl-CoA + CO2 + NADH + H+ (R00935, EC 1.2.1.27). Catalysed by malonate-semialdehyde dehydrogenase (acetylating) / methylmalonate-semialdehyde dehydrogenase: 108828677.
  Succinate <=> Succinyl-CoA. GTP + Succinate + CoA <=> GDP + Orthophosphate + Succinyl-CoA (R00432, EC 6.2.1.4). Catalysed by succinyl-CoA synthetase alpha subunit: 108818234, 108842996, 108847949, 108848932; succinyl-CoA synthetase beta subunit: 108812101, 108823475, 108833585.
  2-Hydroxybutanoic acid <=> 2-Oxobutanoate. 2-Hydroxybutanoic acid + NAD+ <=> 2-Oxobutanoate + NADH + H+ (R01000, EC 1.1.1.27). Catalysed by L-lactate dehydrogenase: 108840665, 108848827, 108853003.

## Compounds on the reference map, across all species
Acetyl-CoA; Oxaloacetate; Succinate; Thiamin diphosphate; Malonyl-CoA; Succinyl-CoA; beta-Alanine; Propanoyl-CoA; 2-Oxobutanoate; Glycerone phosphate; Propanoate; (S)-Lactate; 3-Oxopropanoate; (S)-Lactaldehyde; Propanal; Acrylic acid; Methylglyoxal; Propane-1,2-diol; (S)-Methylmalonyl-CoA; Propynoate; Lactoyl-CoA; Propenoyl-CoA; 3-Hydroxypropanoate; (R)-Methylmalonyl-CoA; Methylmalonate; 2-Methylcitrate; beta-Alanyl-CoA; Propanoyl phosphate; (Z)-But-2-ene-1,2,3-tricarboxylate; (2S,3R)-3-Hydroxybutane-1,2,3-tricarboxylate; Hydroxyacetone; 3-Hydroxypropionyl-CoA; Propane-1-ol; Propionyladenylate; 2-Hydroxybutanoic acid; 3-Oxopropionyl-CoA; (S)-Methylmalonate semialdehyde; Enzyme N6-(lipoyl)lysine; Enzyme N6-(dihydrolipoyl)lysine; 2-(alpha-Hydroxypropyl)thiamine diphosphate; Enzyme N6-(S-propyldihydrolipoyl)lysine; 2-Methyl-trans-aconitate

The pathway described above: Propanoate metabolism - Raphanus sativus (radish)
KEGG pathway rsz00640
Class: Metabolism > Carbohydrate metabolism

## Related pathways
  Glycolysis / Gluconeogenesis; Citrate cycle (TCA cycle); Glycine, serine and threonine metabolism; Cysteine and methionine metabolism; Valine, leucine and isoleucine degradation; beta-Alanine metabolism; Pyruvate metabolism; C5-Branched dibasic acid metabolism; Pantothenate and CoA biosynthesis
